A KEGG organism pathway
Organism: Yoonia algicola (Prokaryotes > Bacteria > Alphaproteobacteria > Yoonia)
Derived from the reference map by orthology, which does not show that the pathway is active here.
Only part of this genome's gene assignments is listed here.

## Reactions
* Pyruvate + Thiamin diphosphate => 2-(alpha-Hydroxyethyl)thiamine diphosphate. Pyruvate + Thiamin diphosphate <=> 2-(alpha-Hydroxyethyl)thiamine diphosphate + CO2 (R00014, EC 1.2.4.1). Catalysed by pyruvate dehydrogenase E1 component subunit alpha: pdhA (AABB28_06455).
* 2-(alpha-Hydroxyethyl)thiamine diphosphate + Enzyme N6-(lipoyl)lysine <=> [Dihydrolipoyllysine-residue acetyltransferase] S-acetyldihydrolipoyllysine + Thiamin diphosphate (R03270, EC 1.2.4.1). Catalysed by pyruvate dehydrogenase E1 component subunit alpha: pdhA.
* Enzyme N6-(dihydrolipoyl)lysine <=> Enzyme N6-(lipoyl)lysine. Enzyme N6-(dihydrolipoyl)lysine + NAD+ <=> Enzyme N6-(lipoyl)lysine + NADH + H+ (R07618, EC 1.8.1.4). Catalysed by dihydrolipoyl dehydrogenase: lpdA (AABB28_03425), lpdA (AABB28_07610), lpdA (AABB28_11455).
* (S)-Malate <=> Pyruvate + CO2. (S)-Malate + NADP+ <=> Pyruvate + CO2 + NADPH + H+ (R00216, EC 1.1.1.40). Catalysed by malate dehydrogenase (oxaloacetate-decarboxylating)(NADP+): AABB28_01820.
* Oxaloacetate <=> (S)-Malate. (S)-Malate + NAD+ <=> Oxaloacetate + NADH + H+ (R00342, EC 1.1.1.37). Catalysed by malate dehydrogenase: mdh (AABB28_11405).
* Phosphoenolpyruvate => Pyruvate. ATP + Pyruvate <=> ADP + Phosphoenolpyruvate (R00200, EC 2.7.1.40). Catalysed by pyruvate kinase: pyk (AABB28_12230).
* Acetyl-CoA => Malonyl-CoA. ATP + Acetyl-CoA + HCO3- <=> ADP + Orthophosphate + Malonyl-CoA (R00742, EC 6.4.1.2). Catalysed by acetyl-CoA carboxylase, biotin carboxylase subunit: accC (AABB28_08895); acetyl-CoA carboxylase carboxyl transferase subunit beta: accD (AABB28_12355); acetyl-CoA carboxylase biotin carboxyl carrier protein: accB (AABB28_08890).
* Oxaloacetate <=> Phosphoenolpyruvate. ATP + Oxaloacetate <=> ADP + Phosphoenolpyruvate + CO2 (R00341, EC 4.1.1.49). Catalysed by phosphoenolpyruvate carboxykinase (ATP): AABB28_17435.
* Phosphoenolpyruvate => Pyruvate. Nucleoside triphosphate + Pyruvate <=> NDP + Phosphoenolpyruvate (R02320, EC 2.7.1.40). Catalysed by pyruvate kinase: pyk.
* (S)-Malate <=> Fumarate. (S)-Malate <=> Fumarate + H2O (R01082, EC 4.2.1.2). Catalysed by fumarate hydratase, class II: fumC (AABB28_04165).
* (S)-Lactate => Pyruvate. (S)-Lactate + 2 Ferricytochrome c <=> Pyruvate + 2 Ferrocytochrome c + 2 H+ (R00196, EC 1.1.2.3). Catalysed by L-lactate dehydrogenase (cytochrome): AABB28_07905.
* Acetaldehyde <=> Acetate. Acetaldehyde + NAD+ + H2O <=> Acetate + NADH + H+ (R00710, EC 1.2.1.3). Catalysed by aldehyde dehydrogenase (NAD+): AABB28_17210.
* (R)-S-Lactoylglutathione => (R)-Lactate. (R)-S-Lactoylglutathione + H2O <=> Glutathione + (R)-Lactate (R01736, EC 3.1.2.6). Catalysed by hydroxyacylglutathione hydrolase: gloB (AABB28_12985).
* (R)-Lactaldehyde <=> Methylglyoxal. (R)-Lactaldehyde + NAD+ <=> Methylglyoxal + NADH + H+ (R02527, EC 1.1.1.79). Catalysed by glyoxylate/hydroxypyruvate reductase: AABB28_01640.

The pathway described above: Pyruvate metabolism - Yoonia algicola
KEGG pathway yag00620
Class: Metabolism > Carbohydrate metabolism

## Modules complete in this genome
* CAM (Crassulacean acid metabolism), light (M00169)
